Organism: Salinigranum rubrum. Proteins placed by automatic annotation (unreviewed entries).

Sub-pathway: glycine from L-serine
Step 1 of 1: glycine hydroxymethyltransferase (EC 2.1.2.1). Genes: glyA (C2R22_12640, A0A2I8VKF5)
  (6R)-5,10-methylene-5,6,7,8-tetrahydrofolate + glycine + H2O = (6S)-5,6,7,8-tetrahydrofolate + L-serine [RHEA:15481]

Pathway: glycine biosynthesis (amino-acid biosynthesis) in Salinigranum rubrum.
